AMP biosynthesis via de novo pathway in Negativicoccus succinicivorans

Class: Purine metabolism. Proteins placed by automatic annotation (unreviewed entries).

Sub-pathway: AMP from IMP
Step 1 of 2: adenylosuccinate synthase (EC 6.3.4.4). Genes: purA (HNR45_000912, A0A841R4B1)
  IMP + L-aspartate + GTP = N(6)-(1,2-dicarboxyethyl)-AMP + GDP + phosphate + 2 H(+) [RHEA:15753]
Step 2 of 2: adenylosuccinate lyase (EC 4.3.2.2). Genes: HNR45_000913 (A0A841R479)
  N(6)-(1,2-dicarboxyethyl)-AMP = fumarate + AMP [RHEA:16853]
  (2S)-2-[5-amino-1-(5-phospho-beta-D-ribosyl)imidazole-4-carboxamido]succinate = 5-amino-1-(5-phospho-beta-D-ribosyl)imidazole-4-carboxamide + fumarate [RHEA:23920]
